Folate biosynthesis in Opitutus terrae PB90-1

Genome GCF_000019965.1 (Verrucomicrobiota); 8 of 9 orthologous groups present.

- FolE, GTP cyclohydrolase I (COG0302; EC 3.5.4.16): OTER_RS10835 (WP_012374961.1, 211 aa)
  GTP + H2O = 7,8-dihydroneopterin 3'-triphosphate + formate + H(+)
- FolE2, GTP cyclohydrolase II (COG1469; EC 3.5.4.16): OTER_RS07940 (WP_012374389.1, 327 aa)
  GTP + H2O = 7,8-dihydroneopterin 3'-triphosphate + formate + H(+)
- NIF3, GTP cyclohydrolase II (COG0327; EC 3.5.4.16): OTER_RS18365 (WP_012376442.1, 251 aa)
  GTP + H2O = 7,8-dihydroneopterin 3'-triphosphate + formate + H(+)
- FolB, Dihydroneopterin aldolase (COG1539; EC 4.1.2.25): OTER_RS11915 (WP_012375168.1, 125 aa)
  7,8-dihydroneopterin = 6-hydroxymethyl-7,8-dihydropterin + glycolaldehyde
- FolK, 7,8-dihydro-6-hydroxymethylpterin-pyrophosphokinase (COG0801; EC 2.7.6.3): OTER_RS11910 (WP_012375167.1, 174 aa)
  6-hydroxymethyl-7,8-dihydropterin + ATP = (7,8-dihydropterin-6-yl)methyl diphosphate + AMP + H(+)
- FolP, Dihydropteroate synthase (COG0294; EC 2.5.1.15): OTER_RS11920 (WP_012375169.1, 332 aa)
  (7,8-dihydropterin-6-yl)methyl diphosphate + 4-aminobenzoate = 7,8-dihydropteroate + diphosphate
- FolC, Folylpolyglutamate synthase/Dihydrofolate synthase (COG0285; EC 6.3.2.12;EC 6.3.2.17): OTER_RS11935 (WP_012375172.1, 430 aa), OTER_RS17805 (WP_012376331.1, 440 aa)
  7,8-dihydropteroate + L-glutamate + ATP = 7,8-dihydrofolate + ADP + phosphate + H(+); (6S)-5,6,7,8-tetrahydrofolyl-(gamma-L-Glu)(n) + L-glutamate + ATP = (6S)-5,6,7,8-tetrahydrofolyl-(gamma-L-Glu)(n+1) + ADP + phosphate + H(+)
- FolA, Dihydrofolate reductase (COG0262; EC 1.5.1.3): OTER_RS01775 (WP_012373180.1, 215 aa), OTER_RS06910 (WP_012374190.1, 199 aa), OTER_RS11445 (WP_012375080.1, 218 aa), OTER_RS12390 (WP_012375263.1, 164 aa)
  (6S)-5,6,7,8-tetrahydrofolate + NADP(+) = 7,8-dihydrofolate + NADPH + H(+)
Not found in this genome: PhoA (COG1785)
